Galactose metabolism in Aquimarina latercula DSM 2041
Subsystem of EMBL GEMs Aquimarina latercula DSM 2041, a genome-scale metabolic model of Aquimarina latercula DSM 2041. It holds 6 reactions and 4 genes.
The model file names no subsystems; reactions are grouped by the subsystem or pathway that their identifiers have in BiGG, VMH, KEGG or MetaCyc, so a group may be only a fragment of its pathway.

1. 6-phospho-beta-galactosidase
   H2O + Lactose-6-phosphate -> D-Glucose + D-Galactose 6-phosphate  (cytosol)
   Genes: WP_027393086.1

2. Galactose-6-phosphate isomerase
   D-Galactose 6-phosphate <-> D-Tagatose 6-phosphate  (cytosol)

3. Galactose 1 phosphate uridylyltransferase, EC 2.7.7.64
   Alpha-D-Galactose 1-phosphate + H+ + UTP <-> Diphosphate + UDPgalactose  (cytosol)
   Genes: WP_027395190.1

4. Raffinose galactohydrolase, EC 3.2.1.22
   H2O + Raffinose -> D-Galactose + Sucrose  (cytosol)
   Genes: WP_027394982.1

5. Beta-glucuronidase (tryptophanyl)
   H2O + Tryptophanyl-beta-D-glucuronide -> D-Glucuronate + H+ + L-Tryptophan  (cytosol)
   Genes: WP_027391849.1

6. Glucuronosyltransferase (tryptophanyl)
   L-Tryptophan + UDP-D-glucuronate <-> UDP + Tryptophanyl-beta-D-glucuronide  (cytosol)